Protein lipoylation via endogenous pathway in Streptomyces fodineus

Class: Protein modification. Proteins placed by automatic annotation (unreviewed entries).

Sub-pathway: protein N(6)-(lipoyl)lysine from octanoyl-[acyl-carrier-protein]
Step 1 of 2: lipoyl(octanoyl) transferase (EC 2.3.1.181). Genes: lipB (BFF78_30215, A0A1D7YGK7)
  octanoyl-[ACP] + L-lysyl-[protein] = N(6)-octanoyl-L-lysyl-[protein] + holo-[ACP] + H(+) [RHEA:17665]
Step 2 of 2: lipoyl synthase (EC 2.8.1.8). Genes: lipA (BFF78_30210, A0A1D7YGL0)
  [[Fe-S] cluster scaffold protein carrying a second [4Fe-4S](2+) cluster] + N(6)-octanoyl-L-lysyl-[protein] + 2 oxidized [2Fe-2S]-[ferredoxin] + 2 S-adenosyl-L-methionine + 4 H(+) = [[Fe-S] cluster scaffold protein] + N(6)-[(R)-dihydrolipoyl]-L-lysyl-[protein] + 4 Fe(3+) + 2 hydrogen sulfide + 2 5'-deoxyadenosine + 2 L-methionine + 2 reduced [2Fe-2S]-[ferredoxin] [RHEA:16585]
